Rhodococcus erythropolis CERE8

Carbohydrate-active enzymes of this genome, by CAZy family (locus or protein name [GenBank protein]).
Taxonomy ID: 1833
Lineage: cellular organisms; Bacteria; Bacillati; Actinomycetota; Actinomycetes; Mycobacteriales; Nocardiaceae; Rhodococcus; group; Rhodococcus erythropolis
Glycoside Hydrolases (GH) in 40 proteins; GlycosylTransferases (GT) in 59 proteins; Carbohydrate Esterases (CE) in 9 proteins; Carbohydrate-Binding Modules (CBM) in 8 proteins

GH1 (2): ITJ47_15990 [UKO89220.1]; ITJ47_18630 [UKO89587.1]
GH2 (1): ITJ47_23010 [UKO84953.1]
GH3 (2): ITJ47_07500 [UKO87637.1]; ITJ47_20410 [UKO84490.1]
GH5 (2): ITJ47_15060 [UKO89044.1]; ITJ47_29785 (fragment) [UKO86234.1]
GH13 (3): ITJ47_18890 (TreY) [UKO84209.1]; ITJ47_20935 [UKO84578.1]; ITJ47_20510 [UKO84505.1]
GH15 (2): ITJ47_05860 (OtsB) [UKO87332.1]; ITJ47_20155 [UKO84443.1]
GH23 (1): ITJ47_32180 [UKO89747.1]
GH25 (1): ITJ47_31600 [UKO86581.1]
GH39 (1): ITJ47_07765 (fragment) [UKO87687.1]
GH43 (1): ITJ47_03550 [UKO89731.1]
GH57 (1): ITJ47_13595 [UKO89517.1]
GH63 (1): ITJ47_31605 [UKO86582.1]
GH71 (2): ITJ47_22930 [UKO84937.1]; ITJ47_05935 [UKO87345.1]
GH76 (1): ITJ47_09115 [UKO87941.1]
GH183 (3): ITJ47_20685 [UKO89616.1]; ITJ47_28585 [UKO86006.1]; ITJ47_28625 [UKO86014.1]
GH184 (1): ITJ47_01195 [UKO83713.1]
GHnc (10): ITJ47_08310 [UKO87793.1]; ITJ47_13155 [UKO88694.1]; ITJ47_08605 [UKO87848.1]; ITJ47_22240 [UKO84814.1]; ITJ47_22895 [UKO84931.1]; ITJ47_22480 [UKO84858.1]; ITJ47_22775 [UKO84909.1]; ITJ47_22235 [UKO84813.1]; ITJ47_24710 [UKO85273.1]; ITJ47_06450 [UKO87445.1]
GHnc+CBM50 (1): ITJ47_16270 [UKO89265.1]
GT1 (2): ITJ47_15460 [UKO89120.1]; ITJ47_07200 [UKO87582.1]
GT2 (15): ITJ47_11230 [UKO88335.1]; ITJ47_06955 [UKO89448.1]; ITJ47_08645 [UKO87854.1]; ITJ47_08695 [UKO87863.1]; ITJ47_11330 [UKO88354.1]; ITJ47_08620 [UKO89463.1]; ITJ47_14005 [UKO88848.1]; ITJ47_12735 [UKO88619.1]; ITJ47_11130 (MftF) [UKO89488.1]; ITJ47_11175 [UKO88325.1]; ITJ47_03950 [UKO86978.1]; ITJ47_03505 [UKO86899.1]; ITJ47_03490 [UKO86896.1]; ITJ47_19890 [UKO84393.1]; ITJ47_03325 [UKO86867.1]
GT4 (14): ITJ47_10000 [UKO88106.1]; ITJ47_10615 [UKO88224.1]; ITJ47_10175 (MshA) [UKO89479.1]; ITJ47_08685 [UKO87861.1]; ITJ47_16055 [UKO89226.1]; ITJ47_13590 [UKO88774.1]; ITJ47_07450 [UKO87628.1]; ITJ47_08700 [UKO87864.1]; ITJ47_22280 (GlgA) [UKO84821.1]; ITJ47_19280 [UKO84281.1]; ITJ47_03925 [UKO86973.1]; ITJ47_22965 [UKO84944.1]; ITJ47_03915 [UKO86971.1]; ITJ47_22985 [UKO84948.1]
GT20 (2): ITJ47_08515 [UKO87831.1]; ITJ47_06785 [UKO87506.1]
GT26 (2): ITJ47_08640 (fragment) [UKO89464.1]; ITJ47_08705 [UKO87865.1]
GT28 (1): ITJ47_19120 (MurG) [UKO84251.1]
GT35 (1): ITJ47_20930 (GlgP) [UKO84577.1]
GT39 (1): ITJ47_23365 [UKO89646.1]
GT51 (4): ITJ47_04545 [UKO89425.1]; ITJ47_30635 [UKO89709.1]; ITJ47_14270 [UKO88898.1]; ITJ47_30925 [UKO86452.1]
GT53 (3): ITJ47_03400 [UKO89727.1]; ITJ47_18625 [UKO89586.1]; ITJ47_03395 [UKO86880.1]
GT81 (1): ITJ47_22305 [UKO84826.1]
GT83 (1): ITJ47_03495 (fragment) [UKO86897.1]
GT85 (1): ITJ47_03435 [UKO89728.1]
GT87 (3): ITJ47_16615 [UKO89329.1]; ITJ47_10975 [UKO88287.1]; ITJ47_04090 [UKO87003.1]
GT89 (1): ITJ47_03340 [UKO89726.1]
GT94 (1): ITJ47_03935 [UKO86975.1]
GT119 (3): ITJ47_19125 (FtsW) [UKO84252.1]; ITJ47_25375 (FtsW) [UKO85401.1]; ITJ47_02365 [UKO86683.1]
GTnc (3): ITJ47_15960 [UKO89214.1]; ITJ47_08425 [UKO87814.1]; ITJ47_08650 [UKO87855.1]
CE1 (4): ITJ47_28315 [UKO89693.1]; ITJ47_19520 [UKO84326.1]; ITJ47_03345 [UKO86870.1]; ITJ47_03350 [UKO86871.1]
CE4 (1): ITJ47_25325 (PuuE) [UKO85391.1]
CE9 (2): ITJ47_21295 [UKO84641.1]; ITJ47_06700 [UKO87490.1]
CE14 (2): ITJ47_22760 (McA) [UKO89642.1]; ITJ47_22425 (MshB) [UKO84848.1]
CBM48+GH13 (4): ITJ47_13545 (GlgX) [UKO88765.1]; ITJ47_20940 (GlgB) [UKO84579.1]; ITJ47_18885 (GlgX) [UKO84208.1]; ITJ47_18980 (TreZ) [UKO84225.1]
CBM50 (2): ITJ47_08195 [UKO87770.1]; ITJ47_21515 [UKO84681.1]
CBM50+CBM50 (1): ITJ47_00900 [UKO83659.1]